Phenylalanine metabolism in Mycobacterium intermedium DSM 44049
Subsystem of EMBL GEMs Mycobacterium intermedium DSM 44049, a genome-scale metabolic model of Mycobacterium intermedium DSM 44049. It holds 3 reactions and 6 genes.
The model file names no subsystems; reactions are grouped by the subsystem or pathway that their identifiers have in BiGG, VMH, KEGG or MetaCyc, so a group may be only a fragment of its pathway.

- H2 + O2 + Phenylacetyl-CoA → 1,2-Dihydroxy-1,2-dihydrophenylacetyl-CoA in the cytosol. Phenylacetyl-CoA oxygenase/reductase, encoded by WP_069421626.1 and WP_069422051.1 and WP_069422052.1 and WP_069422053.1 and WP_079220123.1.
- H+ + L-Phenylalanine → CO2 + Phenethylamine in the cytosol. L-Phenylalanine carboxy-lyase (EC 4.1.1.53), encoded by WP_079219580.1.
- H2O + O2 + Phenethylamine → Hydrogen peroxide + Ammonium + Phenylacetaldehyde in the cytosol. Phenethylamine oxidase (EC 1.4.3.6), no gene assigned.

Genes: WP_069421626.1, WP_069422051.1, WP_069422052.1, WP_069422053.1, WP_079220123.1, WP_079219580.1